A KEGG organism pathway
Organism: Rhizobiales bacterium NRL2 (Prokaryotes > Bacteria > Alphaproteobacteria > unclassified Rhizobiales)
Projected from a reference pathway through KEGG orthologs, so not all of it need apply to this organism.

Reactions
Squalene <=> Diploptene (R07322, EC 5.4.99.17). Catalysed by squalene-hopene/tetraprenyl-beta-curcumene cyclase: TEF_04810.
Squalene => Diplopterol. Squalene + H2O <=> Diplopterol (R07323, EC 4.2.1.129). Catalysed by squalene-hopene/tetraprenyl-beta-curcumene cyclase: TEF_04810.

Name of this pathway: Sesquiterpenoid and triterpenoid biosynthesis - Rhizobiales bacterium NRL2
KEGG pathway rbm00909
Class: Metabolism > Metabolism of terpenoids and polyketides

Sesquiterpenoids (C15 terpenoids) are a group of terpenoids consisting of three isoprene units. They are derive from farnesyl diphosphate (FPP) and can be cyclized to produce various skeletal structures. Sesquiterpenoid biosynthesis begins with the loss of diphosphate from FPP under the action of sesquiterpene synthesis enzymes, generating an allylic cation that is highly susceptible to intramolecular attacks. Cyclization of the farnesyl cation may take place onto either of the remaining double bonds with the result that 6-, 10-, or 11-membered rings may be formed. Many sesquiterpenoids have been isolated from plants, fungi, marine organisms, and Streptomyces species. This map shows a few examples of acyclic and cyclic sesquiterpenoids.
